One subsystem of EMBL GEMs Rhodococcus pyridinivorans SB3094, a genome-scale metabolic model of Rhodococcus pyridinivorans SB3094: 6 reactions and 5 genes.
The model file names no subsystems; reactions are grouped by the subsystem or pathway that their identifiers have in BiGG, VMH, KEGG or MetaCyc, so a group may be only a fragment of its pathway.

1. Lysine oxygenase, EC 1.13.12.2
   L-Lysine + O2 → CO2 + H+ + H2O + 5-Aminopentanamide  (cytosol)

2. APENTAMAH, EC 3.5.1.30
   H2O + 5-Aminopentanamide → 5-Aminopentanoate + Ammonia  (cytosol)

3. 5-aminopentanoate:2-oxoglutarate aminotransferase, EC 2.6.1.48
   2-Oxoglutarate + 5-Aminopentanoate ⇌ L-Glutamate + 5-Oxopentanoate  (cytosol)
   Genes: Y013_RS18455 [WP_024102883_1]

4. Glutarate-semialdehyde:NAD+ oxidoreductase, EC 1.2.1.20
   H2O + NAD+ + 5-Oxopentanoate → 2 H+ + NADH + Glutarate  (cytosol)
   Genes: Y013_RS17970 [WP_003935252_1] or Y013_RS03055 [WP_024100886_1] or Y013_RS22925 [WP_024103556_1]

5. Glutaryl-CoA synthetase, EC 6.2.1.6
   ATP + CoA + Glutarate → ADP + Phosphate + Glutaryl-CoA  (cytosol)

6. Glutaryl-CoA dehydrogenase (citosol), EC 1.3.99.7
   FAD + H+ + Glutaryl-CoA → Crotonoyl-CoA + CO2 + FADH2  (cytosol)
   Genes: Y013_RS12920 [WP_024102321_1]

Subsystem: Lysine metabolism